Organism: Carica papaya
Source: MapMan bin assignment (PLAZA 5.0)

Genes assigned to this bin (3):
- Cpa.g.sc103.37
- Cpa.g.sc85.1
- Cpa.g.sc103.36

MapMan bin: Protein homeostasis > ubiquitin-proteasome system > ubiquitin-fold protein deconjugation > ubiquitin deconjugation > UBP deubiquitinase activities > deubiquitinase (UBP12-13)
Identifier: 19.2.3.1.1.5
Parent bin: Protein homeostasis > ubiquitin-proteasome system > ubiquitin-fold protein deconjugation > ubiquitin deconjugation > UBP deubiquitinase activities
